LPS lipid A biosynthesis in Bifidobacterium leontopitheci

Class: Bacterial outer membrane biogenesis. Proteins placed by automatic annotation (unreviewed entries).

Member: UDP-N-acetylglucosamine diphosphorylase (EC 2.7.7.23); glucosamine-1-phosphate N-acetyltransferase (EC 2.3.1.157). Genes: glmU (F7D09_0508, A0A6I1GJP5)
  N-acetyl-alpha-D-glucosamine 1-phosphate + UTP + H(+) = UDP-N-acetyl-alpha-D-glucosamine + diphosphate [RHEA:13509]
  alpha-D-glucosamine 1-phosphate + acetyl-CoA = N-acetyl-alpha-D-glucosamine 1-phosphate + CoA + H(+) [RHEA:13725]
